Nicotinate and nicotinamide metabolism - Saccharopolyspora erythraea
KEGG pathway sen00760
Organism: Saccharopolyspora erythraea (Prokaryotes > Bacteria > Actinomycetota > Saccharopolyspora)
Derived from the reference map by orthology, which does not show that the pathway is active here.
Class: Metabolism > Metabolism of cofactors and vitamins

## NAD biosynthesis, aspartate => quinolinate => NAD (module M00115, complete in this genome)
Step 1: L-Aspartate => Iminoaspartate. L-Aspartate + Oxygen <=> Iminoaspartate + Hydrogen peroxide (R00481, EC 1.4.3.16). Catalysed by L-aspartate oxidase: nadB (SACE_5802).
Step 2: Iminoaspartate => Quinolinate. Quinolinate + 2 H2O + Orthophosphate <=> Iminoaspartate + Glycerone phosphate (R04292, EC 2.5.1.72). Catalysed by quinolinate synthase: nadA (SACE_5803).
Step 3: Quinolinate => Nicotinate D-ribonucleotide. Nicotinate D-ribonucleotide + Diphosphate + CO2 <=> Quinolinate + 5-Phospho-alpha-D-ribose 1-diphosphate (R03348, EC 2.4.2.19). Catalysed by nicotinate-nucleotide pyrophosphorylase (carboxylating): nadC (SACE_5801).
Step 4: Nicotinate D-ribonucleotide <=> Deamino-NAD+. ATP + Nicotinate D-ribonucleotide <=> Diphosphate + Deamino-NAD+ (R03005, EC 2.7.7.18). Catalysed by nicotinate-nucleotide adenylyltransferase: nadD (SACE_1428).
Step 5: Deamino-NAD+ => NAD+. ATP + Deamino-NAD+ + L-Glutamine + H2O <=> AMP + Diphosphate + NAD+ + L-Glutamate (R00257, EC 6.3.5.1). Catalysed by NAD+ synthase (glutamine-hydrolysing): nadE (SACE_1610).

## Further reactions
* Maleic acid <=> Fumarate (R01087, EC 5.2.1.1). Catalysed by maleate isomerase: SACE_1839, SACE_4875, SACE_3770.
* Succinate semialdehyde => Succinate. Succinate semialdehyde + NAD+ + H2O <=> Succinate + NADH + H+ (R00713, EC 1.2.1.16). Catalysed by succinate-semialdehyde dehydrogenase / glutarate-semialdehyde dehydrogenase: gabD3 (SACE_3767).
* Succinate semialdehyde => Succinate. Succinate semialdehyde + NADP+ + H2O <=> Succinate + NADPH + H+ (R00714, EC 1.2.1.16, 1.2.1.79). Catalysed by succinate-semialdehyde dehydrogenase / glutarate-semialdehyde dehydrogenase: gabD3.
* Nicotinate D-ribonucleotide <=> Nicotinate. Nicotinate D-ribonucleotide + Diphosphate + ADP + Orthophosphate <=> Nicotinate + 5-Phospho-alpha-D-ribose 1-diphosphate + ATP + H2O + H+ (R01724, EC 6.3.4.21). Catalysed by nicotinate phosphoribosyltransferase: pncB (SACE_2423), pncB (SACE_1200).
* Nicotinate D-ribonucleotide => Nicotinate D-ribonucleoside. Nicotinate D-ribonucleotide + H2O <=> Nicotinate D-ribonucleoside + Orthophosphate (R03346, EC 3.1.3.5). Catalysed by 5'-nucleotidase: SACE_4720; 5'-nucleotidase: SACE_0574.
* Nicotinate D-ribonucleoside <=> Nicotinate. Nicotinate D-ribonucleoside + Orthophosphate <=> Nicotinate + alpha-D-Ribose 1-phosphate + H+ (R02295, EC 2.4.2.1). Catalysed by purine-nucleoside phosphorylase: deoD (SACE_6547).
* Deamino-NAD+ => Nicotinate D-ribonucleotide. Deamino-NAD+ + H2O <=> AMP + Nicotinate D-ribonucleotide (R03004, EC 3.6.1.22). Catalysed by NAD+ diphosphatase: nudC (SACE_1091).
* Nicotinamide => Nicotinate. Nicotinamide + H2O <=> Nicotinate + Ammonia (R01268, EC 3.5.1.19). Catalysed by nicotinamidase/pyrazinamidase: pncA (SACE_1199).
* NAD+ => Nicotinamide D-ribonucleotide. NAD+ + H2O <=> AMP + Nicotinamide D-ribonucleotide (R00103, EC 3.6.1.22). Catalysed by NAD+ diphosphatase: nudC.
* Nicotinamide D-ribonucleotide <=> NAD+. ATP + Nicotinamide D-ribonucleotide <=> Diphosphate + NAD+ (R00137, EC 2.7.7.18). Catalysed by nicotinate-nucleotide adenylyltransferase: nadD.
* NAD+ => NADP+. ATP + NAD+ <=> ADP + NADP+ (R00104, EC 2.7.1.23). Catalysed by NAD+ kinase: SACE_5249.
* NAD+ => Nicotinamide. NAD+ + Histone N6-acetyl-L-lysine + H2O <=> Nicotinamide + Histone-L-lysine + O-Acetyl-ADP-ribose + H+ (R10633, EC 2.3.1.286). Catalysed by NAD-dependent protein deacetylase/lipoamidase: SACE_3798.
* NAD+ => Nicotinamide. NAD+ + Protein N6-acetyl-L-lysine + H2O <=> Nicotinamide + Protein lysine + O-Acetyl-ADP-ribose + H+ (R10634, EC 2.3.1.286). Catalysed by NAD-dependent protein deacetylase/lipoamidase: SACE_3798.
* NAD+ <=> NADP+. NADPH + NAD+ + H+ <=> NADP+ + NADH + H+ (R13176, EC 7.1.1.1). Catalysed by proton-translocating NAD(P)+ transhydrogenase subunit alpha: pntAA (SACE_5818), pntAb (SACE_5819); proton-translocating NAD(P)+ transhydrogenase subunit beta: pntB (SACE_5820).
* Nicotinamide D-ribonucleotide => Nicotinate D-ribonucleotide. Nicotinamide D-ribonucleotide + H2O <=> Nicotinate D-ribonucleotide + Ammonia (R02322, EC 3.5.1.42). Catalysed by nicotinamide-nucleotide amidase: SACE_5880.
* Nicotinamide D-ribonucleotide => Nicotinamide-beta-riboside. Nicotinamide D-ribonucleotide + H2O <=> Nicotinamide-beta-riboside + Orthophosphate (R02323, EC 3.1.3.5). Catalysed by 5'-nucleotidase: SACE_4720; 5'-nucleotidase: SACE_0574.
* Nicotinamide-beta-riboside <=> Nicotinamide. Nicotinamide-beta-riboside + Orthophosphate <=> Nicotinamide + alpha-D-Ribose 1-phosphate (R02294, EC 2.4.2.1). Catalysed by purine-nucleoside phosphorylase: deoD.

## Modules complete in this genome
* NAD biosynthesis, aspartate => quinolinate => NAD (M00115)
